Erythritol degradation in Sphingomonas panacis

Class: Carbohydrate metabolism. Proteins placed by automatic annotation (unreviewed entries).

Member: L-erythrulose-1-phosphate isomerase (EC 5.3.1.33). Genes: tpiA (AWL63_21115, A0A1B3ZF85)
  L-erythrulose 1-phosphate = D-erythrulose 4-phosphate [RHEA:49588]
